Protein neddylation in Hyaloperonospora arabidopsidis Emoy2

Class: Protein modification. Proteins placed by automatic annotation (unreviewed entries).

Other members. Genes: HpaG811658 (M4BYL0), HpaG812345 (M4C0D9)
